MapMan bin: External stimuli response > pathogen > pattern-triggered immunity (PTI) network > bacterial elicitor response
Species: Calamus simplicifolius
Database: MapMan bin assignment (PLAZA 5.0)
Identifier: 26.9.1.1
Parent bin: External stimuli response > pathogen > pattern-triggered immunity (PTI) network
Child terms with annotated genes: External stimuli response > pathogen > pattern-triggered immunity (PTI) network > bacterial elicitor response > FLS2-BAK1 flagellin receptor complex (10); External stimuli response > pathogen > pattern-triggered immunity (PTI) network > bacterial elicitor response > protein kinase (BSK1) (1); External stimuli response > pathogen > pattern-triggered immunity (PTI) network > bacterial elicitor response > protein kinase (PCRK) (3)

External stimuli response > pathogen > pattern-triggered immunity (PTI) network > bacterial elicitor response > FLS2-BAK1 flagellin receptor complex (10):
CALSI_Maker00030553, CALSI_Maker00047779, CALSI_Maker00046545, CALSI_Maker00000323, CALSI_Maker00024708, CALSI_Maker00027457, CALSI_Maker00000181, CALSI_Maker00020786, CALSI_Maker00039097, CALSI_Maker00014842

External stimuli response > pathogen > pattern-triggered immunity (PTI) network > bacterial elicitor response > protein kinase (BSK1) (1):
CALSI_Maker00000128

External stimuli response > pathogen > pattern-triggered immunity (PTI) network > bacterial elicitor response > protein kinase (PCRK) (3):
CALSI_Maker00018986, CALSI_Maker00030917, CALSI_Maker00028548
